3-deoxy-D-manno-octulosonate biosynthesis in Shewanella psychrophila

Class: Carbohydrate biosynthesis. Proteins placed by automatic annotation (unreviewed entries).

Sub-pathway: 3-deoxy-D-manno-octulosonate from D-ribulose 5-phosphate
Step 2 of 3: 3-deoxy-8-phosphooctulonate synthase (EC 2.5.1.55). Genes: kdsA (Sps_04335, A0A1S6HV40)
  D-arabinose 5-phosphate + phosphoenolpyruvate + H2O = 3-deoxy-alpha-D-manno-2-octulosonate-8-phosphate + phosphate [RHEA:14053]
